One subsystem of EMBL GEMs Alistipes inops 627, a genome-scale metabolic model of Alistipes inops 627: 30 reactions and 24 genes.
The model file names no subsystems; reactions are grouped by the subsystem or pathway that their identifiers have in BiGG, VMH, KEGG or MetaCyc, so a group may be only a fragment of its pathway.

1. S-Propane-1,2-diol facilitated transport
   (S)-Propane-1,2-diol [extracellular space] ⇌ (S)-Propane-1,2-diol [cytosol]

2. Lacaldehyde reductase (S-propane-1,2-diol forming), EC 1.1.1.77
   H+ + L-Lactaldehyde + NADH ⇌ (S)-Propane-1,2-diol + NAD+  (cytosol)
   Genes: WP_035473755.1

3. 5-dehydro-D-gluconate reductase, EC 1.1.1.69
   5-Dehydro-D-gluconate + H+ + NADPH ⇌ D-Gluconate + NADP+  (cytosol)
   Genes: WP_035471248.1

4. Arabinose-5-phosphate isomerase, EC 5.3.1.13
   D-Ribulose 5-phosphate ⇌ D-Arabinose 5-phosphate  (cytosol)
   Genes: WP_022063475.1

5. Aldehyde dehydrogenase (acetaldehyde, NAD), EC 1.2.1.5
   Acetaldehyde + H2O + NAD+ → Acetate + 2 H+ + NADH  (cytosol)
   Genes: WP_035473755.1

6. L-fucose isomerase, EC 5.3.1.3
   D Arabinose ⇌ D-Ribulose  (cytosol)
   Genes: WP_081976811.1

7. Arginine deiminase, EC 3.5.3.6
   L-Arginine + H2O → L-Citrulline + Ammonium  (cytosol)
   Genes: WP_081976786.1

8. D(-)-tartrate dehydratase, EC 4.2.1.81
   D-tartrate → H2O + Oxaloacetate  (cytosol)
   Genes: WP_035473341.1

9. Aldose-1-epimerase, EC 5.1.3.3
   Beta D-Galactose → D-Galactose  (periplasm)
   Genes: WP_081976830.1

10. Galactitol-1-phosphate dehydrogenase, EC 1.1.1.251, 1.1.1.
   Galactitol 1-phosphate + NAD+ ⇌ H+ + NADH + D-Tagatose 6-phosphate  (cytosol)

11. Phosphofructokinase, EC 2.7.1.56
   ATP + D-Tagatose 6-phosphate → ADP + H+ + D-Tagatose 1,6-biphosphate  (cytosol)
   Genes: WP_022062891.1

12. Tagatose-bisphosphate aldolase, EC 4.1.2.40
   D-Tagatose 1,6-biphosphate ⇌ Dihydroxyacetone phosphate + Glyceraldehyde 3-phosphate  (cytosol)

13. Alkaline phosphatase, EC 3.1.3.2
   Dihydroxyacetone phosphate + H2O → Dihydroxyacetone + Phosphate  (cytosol)
   Genes: WP_081976800.1

14. 3-hydroxyadipyl-CoA dehydrogenase (NAD+), EC 1.1.1.35
   (3S)-3-Hydroxyadipyl-CoA + NAD+ ⇌ H+ + NADH + 3-Oxoadipyl-CoA  (cytosol)

15. Hydroxypyruvate reductase (NADH), EC 1.1.1.81
   H+ + Hydroxypyruvate + NADH → (R)-Glycerate + NAD+  (cytosol)
   Genes: WP_035473374.1

16. L-idonate 5-dehydrogenase, EC 1.1.1.366
   5-Dehydro-D-gluconate + H+ + NADH ⇌ L-Idonate + NAD+  (cytosol)

17. B-galactosidase, EC 3.2.1.23
   H2O + Lactose → D-Galactose + D-Glucose  (cytosol)
   Genes: WP_052131089.1 or WP_081976815.1

18. Galactokinase, EC 2.7.1.6
   ATP + D-Galactose ⇌ ADP + Alpha-D-Galactose 1-phosphate + H+  (cytosol)

19. Phosphoglycolate phosphatase, EC 3.1.3.18
   2-Phosphoglycolate + H2O → Glycolate + Phosphate  (cytosol)
   Genes: WP_052130991.1

20. Phosphoglucomutase, EC 5.4.2.5
   D-Glucose 1-phosphate ⇌ D-Glucose 6-phosphate  (cytosol)
   Genes: WP_022063611.1

21. Phosphomannomutase, EC 5.4.2.8
   D-Mannose 1-phosphate ⇌ D-Mannose 6-phosphate  (cytosol)
   Genes: WP_022063135.1 or WP_035473303.1

22. Mannose-6-phosphate isomerase, EC 5.3.1.8
   D-Mannose 6-phosphate ⇌ D-Fructose 6-phosphate  (cytosol)
   Genes: WP_035471328.1

23. Pyruvate synthase
   2-Oxobutanoate + CoA + Ferredoxin (oxidized form 4:2) ⇌ CO2 + H+ + Propanoyl-CoA + Ferredoxin (reduced form 4:2)  (cytosol)
   Genes: WP_022063532.1 and WP_022063533.1 and WP_022063534.1 and WP_022063535.1

24. 4-methyl-2-oxopentaoate dehydrogenase (ferredoxin)
   4-Methyl-2-oxopentanoate + CoA + Ferredoxin (oxidized form 4:2) ⇌ CO2 + H+ + Isovaleryl-CoA + Ferredoxin (reduced form 4:2)  (cytosol)
   Genes: WP_022063532.1 and WP_022063533.1 and WP_022063534.1 and WP_022063535.1

25. 3-methyl-2-oxobutanoate dehydrogenase (ferredoxin)
   3-Methyl-2-oxobutanoate + CoA + Ferredoxin (oxidized form 4:2) ⇌ CO2 + H+ + Isobutyryl-CoA + Ferredoxin (reduced form 4:2)  (cytosol)
   Genes: WP_022063532.1 and WP_022063533.1 and WP_022063534.1 and WP_022063535.1

26. 3-methyl-2-oxopentanoate dehydrogenase (ferredoxin)
   (S)-3-Methyl-2-oxopentanoate + CoA + Ferredoxin (oxidized form 4:2) ⇌ CO2 + H+ + 2-Methylbutanoyl-CoA + Ferredoxin (reduced form 4:2)  (cytosol)
   Genes: WP_022063532.1 and WP_022063533.1 and WP_022063534.1 and WP_022063535.1

27. Phosphate acetyltransferase, EC 2.3.1.8
   Phosphate + Propanoyl-CoA → CoA + Propanoyl phosphate  (cytosol)

28. Propionate kinase, EC 2.7.2.15
   ADP + Propanoyl phosphate ⇌ ATP + Propionate (n-C3:0)  (cytosol)
   Genes: WP_035472546.1

29. Acetate-CoA ligase (ADP-forming), EC 6.2.1.13
   ATP + CoA + Propionate (n-C3:0) → ADP + Phosphate + Propanoyl-CoA  (cytosol)

30. UDPglucose 4-epimerase, EC 5.1.3.2
   UDPglucose ⇌ UDPgalactose  (cytosol)
   Genes: WP_022063329.1 or WP_035473968.1

Subsystem: Alternate Carbon Metabolism